CTP biosynthesis via de novo pathway in Absidia glauca

Class: Pyrimidine metabolism. Proteins placed by automatic annotation (unreviewed entries).

Sub-pathway: CTP from UDP
Step 2 of 2: CTP synthase (glutamine hydrolyzing) (EC 6.3.4.2). Genes: ABSGL_07877.1 scaffold 9181 (A0A163JRX3), ABSGL_00667.1 scaffold 832 (A0A163KPU5)
  UTP + L-glutamine + ATP + H2O = CTP + L-glutamate + ADP + phosphate + 2 H(+) [RHEA:26426]
